Organism: Tenacibaculum skagerrakense. Proteins placed by automatic annotation (unreviewed entries).

Sub-pathway: N(2)-acetyl-L-ornithine from L-glutamate
Step 2 of 4: acetylglutamate kinase (EC 2.7.2.8). Genes: argB (EV195_10350, A0A4R2NVR5)
  N-acetyl-L-glutamate + ATP = N-acetyl-L-glutamyl 5-phosphate + ADP [RHEA:14629]
Step 3 of 4: N-acetyl-gamma-glutamyl-phosphate reductase (EC 1.2.1.38). Genes: argC (EV195_10354, A0A4R2NW99)
  N-acetyl-L-glutamate 5-semialdehyde + phosphate + NADP(+) = N-acetyl-L-glutamyl 5-phosphate + NADPH + H(+) [RHEA:21588]

Sub-pathway: carbamoyl phosphate from bicarbonate
Step 1 of 1: carbamoyl-phosphate synthase (glutamine-hydrolyzing) (EC 6.3.5.5). Genes: carA (EV195_10266, A0A4R2NYC3)
  hydrogencarbonate + L-glutamine + 2 ATP + H2O = carbamoyl phosphate + L-glutamate + 2 ADP + phosphate + 2 H(+) [RHEA:18633]
  L-glutamine + H2O = L-glutamate + NH4(+) [RHEA:15889]

Sub-pathway: L-arginine from L-ornithine and carbamoyl phosphate
Step 3 of 3: argininosuccinate lyase (EC 4.3.2.1). Genes: argH (EV195_10348, A0A4R2NUC1)
  2-(N(omega)-L-arginino)succinate = fumarate + L-arginine [RHEA:24020]

Not placed at a step:
Member: N-succinylornithine carbamoyltransferase (EC 2.1.3.11). Genes: argF' (EV195_10351, A0A4R2NUR7)
  N(2)-succinyl-L-ornithine + carbamoyl phosphate = N(2)-succinyl-L-citrulline + phosphate + H(+) [RHEA:25884]
Other members. Genes: EV195_10355 (A0A4V2SM25)

Pathway: L-arginine biosynthesis (amino-acid biosynthesis) in Tenacibaculum skagerrakense.
